MapMan bin: Phytohormone action > auxin > transport > polar auxin transport > regulatory protein (BIG)
Species: Brassica napus
Database: MapMan bin assignment (PLAZA 5.0)
Identifier: 11.2.4.1.3
Parent bin: Phytohormone action > auxin > transport > polar auxin transport

Genes assigned to this bin (3):
- A05p45140
- A05p45150
- C09p75640
